Exchange and demand reactions in Anaerotruncus rubiinfantis MT15
Subsystem of EMBL GEMs Anaerotruncus rubiinfantis MT15, a genome-scale metabolic model of Anaerotruncus rubiinfantis MT15. It holds 128 reactions.

Boundary reactions, extracellular space, both ways: (S)-Propane-1,2-diol; D-Glucose; H2O; H+; 2-Phosphoglycolate; L-Leucine; 3 Hydroxyphenylacetic acid; L-alanine-D-glutamate-meso-2,6-diaminoheptanedioate; 4-Aminobenzoate; L-Alanine; Chloride; Dextrin; L-Arabinose; L Arabinitol; 4-Aminobutanoate; Acetaldehyde; Acetate; Choline; N-Acetylneuraminate; Phosphate; Riboflavin; Ammonium; Adenine; L-Malate; D-Alanyl-D-alanine; L-Cysteine; D-Alanine; Glycine; L-Serine; L-Threonine; L-Arginine; Allantoin; Maltotriose; N-Acetyl-D-glucosamine(anhydrous)N-Acetylmuramic acid; D Arabinose; Fe3+; L-Lysine; L-Aspartate; Potassium; L-Proline; Calcium; 1,5-Diaminopentane; Catechol; Citrate; Magnesium; Mn2+; Co2+; Zinc; Succinate; Oxalate; CO2; Coenzyme A; Cytosine; Cu2+; O2; L-Glutamate; Decanoate (n-C10:0); D-Serine; D-Galacturonate; Fe2+; Folate; D-Fructose; D-Galactose; D-Galactonate; D-Galactarate; Galactitol; Reduced glutathione; D-Gluconate; Glycerol 3-phosphate; Glycine betaine; Oxidized glutathione; Hydrogen peroxide; Guanine; Hydrogen sulfide; Protoheme; L-Histidine; 4-Hydroxyphenylacetate; Hypoxanthine; Hexanoate (n-C6:0); Taurine; L-Isoleucine; Lipoate; L-Lactate; D-Mannose 6-phosphate; Two linked disacharide pentapeptide murein units (uncrosslinked, middle of chain); Two disacharide linked murein units, pentapeptide crosslinked tetrapeptide (A2pm->D-ala) (middle of chain); Two disacharide linked murein units, pentapeptide corsslinked tripeptide (A2pm->A2pm) (middle of chain); Three linked disacharide pentapeptide murein units (uncrosslinked, middle of chain); Three disacharide linked murein units (pentapeptide crosslinked tetrapeptide (A2pm->D-ala) tetrapeptide corsslinked tetrapeptide (A2pm->D-ala)) (middle of chain); Two disacharide linked murein units, tetrapeptide corsslinked tetrapeptide (A2pm->D-ala) (middle of chain); Three disacharide linked murein units (tetrapeptide crosslinked tetrapeptide (A2pm->D-ala) & tetrapeptide corsslinked tetrapeptide (A2pm->D-ala)) (middle of chain); Two linked disacharide pentapeptide and tetrapeptide murein units (uncrosslinked, middle of chain); Two linked disacharide tetrapeptide murein units (uncrosslinked, middle of chain); Two linked disacharide tetrapeptide and tripeptide murein units (uncrosslinked, middle of chain); Two linked disacharide pentapeptide and tripeptide murein units (uncrosslinked, middle of chain); Melibiose; L-Methionine; Molybdate; Undecaprenyl-diphospho-N-acetylmuramoyl-(N-acetylglucosamine)-L-ala-D-glu-meso-2,6-diaminopimeloyl-D-ala-D-ala; Undecaprenyl diphosphate; Nitrite; Undecaprenyl diphosphate galactose-rhamnose-mannose-abequose-acetyl; Octanoate (n-C8:0); Phenylacetic acid; (R)-Pantothenate; Propionate (n-C3:0); Putrescine; Sulfate; Urate; L-Tryptophan; L-Valine; Raffinose; Spermidine; Urea; D-Sorbitol; Sulfur; Sucrose; Thymine; Undecaprenyl phosphate; Uracil; Xanthine; D-Xylose; L-Xylulose.
Boundary reactions, cytosol, leaves the system: 4-Hydroxy-benzyl alcohol; 5'-deoxyribose; Bis-molybdopterin guanine dinucleotide; 4-hydroxy-5-methyl-3(2H)-furanone; Lipoate (protein bound).